Il36b
Organism: Rattus norvegicus (translated from human by orthology)
Evidence: text mining, prediction, high-throughput screens or automatic expansion of pathway diagrams; not curated as such by hand
Identifier: D4A6F3

Text-mined or predicted regulation:
Transcription factors without a cited paper, each regulates transcription of Il36b: A0A8I5ZMQ8, Fos, Foxa1, Gata3 [PAZAR, DoRothEA confidence D]